IMP biosynthesis via salvage pathway in Pasteurella testudinis DSM 23072

Class: Purine metabolism. Proteins placed by automatic annotation (unreviewed entries).

Sub-pathway: IMP from hypoxanthine
Step 1 of 1: hypoxanthine phosphoribosyltransferase (EC 2.4.2.8). Genes: SAMN05660772_01092 (A0A1W1V455)
  GMP + diphosphate = guanine + 5-phospho-alpha-D-ribose 1-diphosphate [RHEA:25424]
  IMP + diphosphate = hypoxanthine + 5-phospho-alpha-D-ribose 1-diphosphate [RHEA:17973]
